# beta-Alanine metabolism - Dolichospermum heterosporum
KEGG pathway dht00410
Organism: Dolichospermum heterosporum (Prokaryotes > Bacteria > Cyanobacteriota > Dolichospermum)
The steps and any description are KEGG's general ones. This genome's genes are matched to them by orthology.
Only part of this genome's gene assignments is listed here.
Class: Metabolism > Metabolism of other amino acids

[Reactions]
  beta-Alanine => Pantothenate. ATP + (R)-Pantoate + beta-Alanine <=> AMP + Diphosphate + Pantothenate (R02473, EC 6.3.2.1). Catalysed by pantoate ligase / CMP/dCMP kinase: NG743_03055.
  3-Aminopropanal => beta-Alanine. 3-Aminopropanal + NAD+ + H2O <=> beta-Alanine + NADH + H+ (R00904, EC 1.2.1.3). Catalysed by aldehyde dehydrogenase (NAD+): NG743_03495.
  4-Aminobutyraldehyde => 4-Aminobutanoate. 4-Aminobutyraldehyde + NAD+ + H2O <=> 4-Aminobutanoate + NADH + H+ (R02549, EC 1.2.1.3). Catalysed by aldehyde dehydrogenase (NAD+): NG743_03495.
